Methylglyoxal degradation in Irena cyanogastra

Class: Secondary metabolite metabolism. Proteins placed by automatic annotation (unreviewed entries).

Sub-pathway: (R)-lactate from methylglyoxal
Step 1 of 2: lactoylglutathione lyase (EC 4.4.1.5). Genes: Glo1 (IRECYA_R07290, A0A7K9R1A1)
  (R)-S-lactoylglutathione = methylglyoxal + glutathione [RHEA:19069]
